Pathway: Galactose metabolism - Chloroherpeton thalassium
KEGG pathway cts00052
Organism: Chloroherpeton thalassium (Prokaryotes > Bacteria > Chlorobiota > Chloroherpeton)
Projected from a reference pathway through KEGG orthologs, so not all of it need apply to this organism.
Class: Metabolism > Carbohydrate metabolism

[Reactions]
UDP-alpha-D-galactose <=> UDP-glucose. UDP-glucose <=> UDP-alpha-D-galactose (R00291, EC 5.1.3.2). Catalysed by UDP-glucose 4-epimerase: Ctha_0049.
D-Tagatose 6-phosphate <=> D-Tagatose 1,6-bisphosphate. D-Tagatose 6-phosphate + ATP <=> D-Tagatose 1,6-bisphosphate + ADP (R03236, EC 2.7.1.11). Catalysed by ATP-dependent phosphofructokinase / diphosphate-dependent phosphofructokinase: Ctha_0151.
Lactose => alpha-D-Glucose + D-Galactose. Lactose + H2O <=> alpha-D-Glucose + D-Galactose (R01678, EC 3.2.1.23). Catalysed by beta-galactosidase: Ctha_0008.
alpha-D-Glucose <=> alpha-D-Glucose 6-phosphate. ATP + alpha-D-Glucose <=> ADP + alpha-D-Glucose 6-phosphate (R01786, EC 2.7.1.2). Catalysed by glucokinase: Ctha_0777.
Galactan => D-Galactose. Galactan + H2O <=> D-Galactose + Galactan (R01105, EC 3.2.1.23). Catalysed by beta-galactosidase: Ctha_0008.
